Fatty acid beta-oxidation in Aquipseudomonas campi

Class: Lipid metabolism. Proteins placed by automatic annotation (unreviewed entries).

Member: enoyl-CoA hydratase (EC 4.2.1.17); 3-hydroxyacyl-CoA dehydrogenase (EC 1.1.1.35); 3-hydroxybutyryl-CoA epimerase (EC 5.1.2.3); Delta(3)-Delta(2)-enoyl-CoA isomerase (EC 5.3.3.8). Genes: fadB (HNE05_05530, A0A6M8FFV0)
  a (3S)-3-hydroxyacyl-CoA = a (2E)-enoyl-CoA + H2O [RHEA:16105]
  a (3S)-3-hydroxyacyl-CoA + NAD(+) = a 3-oxoacyl-CoA + NADH + H(+) [RHEA:22432]
  a 4-saturated-(3S)-3-hydroxyacyl-CoA = a (3E)-enoyl-CoA + H2O [RHEA:20724]
  (3S)-3-hydroxybutanoyl-CoA = (3R)-3-hydroxybutanoyl-CoA [RHEA:21760]
  a (3E)-enoyl-CoA = a 4-saturated (2E)-enoyl-CoA [RHEA:45228]
  a (3Z)-enoyl-CoA = a 4-saturated (2E)-enoyl-CoA [RHEA:45900]
Member: long-chain-acyl-CoA dehydrogenase (EC 1.3.8.8); medium-chain acyl-CoA dehydrogenase (EC 1.3.8.7). Genes: HNE05_09385 (A0A6M8F8G8)
  a long-chain 2,3-saturated fatty acyl-CoA + oxidized [electron-transfer flavoprotein] + H(+) = a long-chain (2E)-enoyl-CoA + reduced [electron-transfer flavoprotein] [RHEA:17721]
  a medium-chain 2,3-saturated fatty acyl-CoA + oxidized [electron-transfer flavoprotein] + H(+) = a medium-chain (2E)-enoyl-CoA + reduced [electron-transfer flavoprotein] [RHEA:14477]
Member: acetyl-CoA C-acyltransferase (EC 2.3.1.16). Genes: fadA (HNE05_05535, A0A6M8FFB5)
  an acyl-CoA + acetyl-CoA = a 3-oxoacyl-CoA + CoA [RHEA:21564]
Member: 3-hydroxyacyl-CoA dehydrogenase (EC 1.1.1.35). Genes: HNE05_09605 (A0A6M8FGZ6)
  a (3S)-3-hydroxyacyl-CoA + NAD(+) = a 3-oxoacyl-CoA + NADH + H(+) [RHEA:22432]
Other members. Genes: HNE05_06115 (A0A6M8FG85)
